Propanoate metabolism in unclassified Lachnospiraceae (metagenomic species pangenome msp_0848)
Subsystem of Gut microbiome atlas model msp_0848, a genome-scale metabolic model of unclassified Lachnospiraceae (metagenomic species pangenome msp_0848). It holds 11 reactions.
The model file names no subsystems; reactions are grouped by the subsystem or pathway that their identifiers have in BiGG, VMH, KEGG or MetaCyc, so a group may be only a fragment of its pathway.

1. Propinol adenylate:CoA ligase (AMP-forming) (rxn00675), EC 6.2.1.1, 6.2.1.17
   CoA + Propionyladenylate → AMP + Propionyl-CoA  (cytosol)

2. acetyl-CoA:phosphate acetyltransferase (rxn00670), EC 2.3.1.8
   Phosphate + H+ + Propionyl-CoA ⇌ CoA + Propionyl phosphate  (cytosol)

3. ATP:acetate phosphotransferase (rxn00985), EC 2.7.2.1, 2.7.2.15
   ADP + Propionyl phosphate → ATP + H+ + Propionate  (cytosol)

4. Acetyl-CoA:propanoate CoA-transferase (rxn01056), EC 2.8.3.1
   Propionate + Lactoyl-CoA ⇌ Propionyl-CoA + L-Lactate  (cytosol)

5. Propanoyl-CoA:(acceptor) 2,3-oxidoreductase (rxn06691), EC 1.3.99.3
   Propionyl-CoA + Electron-transferring flavoprotein ⇌ Acrylyl-CoA + Reduced electron-transferring flavoprotein  (cytosol)

6. Lactoyl-CoA hydro-lyase (rxn02123), EC 4.2.1.54
   Lactoyl-CoA ⇌ H2O + Acrylyl-CoA  (cytosol)

7. 2-Hydroxybutyrate:NAD+ oxidoreductase (rxn00741), EC 1.1.1.27
   NADH + H+ + 2-Oxobutyrate → NAD + 2-Hydroxybutyrate  (cytosol)

8. Glycerone-phosphate phospho-lyase (rxn00748), EC 4.2.3.3
   Glycerone-phosphate → Phosphate + H+ + 2-Oxopropanal  (cytosol)

9. Propanoate:CoA ligase (AMP-forming) (rxn00986), EC 6.2.1.1, 6.2.1.17
   PPi + Propionyladenylate → ATP + H+ + Propionate  (cytosol)

10. Propane-1,2-diol:NAD+ oxidoreductase (rxn01615), EC 1.1.1.77
   NADH + H+ + L-Lactaldehyde → NAD + 1,2-Propanediol  (cytosol)

11. Propane-1,3-diol:NAD+ 1-oxidoreductase (rxn01710), EC 1.1.1.202
   NADH + H+ + Propanal → NAD + Optal  (cytosol)